Organism: Pseudoroseicyclus aestuarii. Proteins placed by automatic annotation (unreviewed entries).

Member: 4-hydroxybenzoate polyprenyltransferase (EC 2.5.1.39). Genes: ubiA (DFP88_102548, A0A318STR5)
  all-trans-octaprenyl diphosphate + 4-hydroxybenzoate = 4-hydroxy-3-(all-trans-octaprenyl)benzoate + diphosphate [RHEA:27782]
Member: 2-methoxy-6-polyprenyl-1,4-benzoquinol methylase (EC 2.1.1.201); demethylmenaquinone methyltransferase (EC 2.1.1.163). Genes: ubiE (DFP88_102363, A0A318SSQ2)
  a 2-methoxy-6-(all-trans-polyprenyl)benzene-1,4-diol + S-adenosyl-L-methionine = a 5-methoxy-2-methyl-3-(all-trans-polyprenyl)benzene-1,4-diol + S-adenosyl-L-homocysteine + H(+) [RHEA:28286]
  a 2-demethylmenaquinol + S-adenosyl-L-methionine = a menaquinol + S-adenosyl-L-homocysteine + H(+) [RHEA:42640]
Member: 3-demethylubiquinol 3-O-methyltransferase (EC 2.1.1.64); 2-polyprenyl-6-hydroxyphenol methylase (EC 2.1.1.222). Genes: ubiG (DFP88_102133, A0A318SSI1)
  a 3-demethylubiquinol + S-adenosyl-L-methionine = a ubiquinol + S-adenosyl-L-homocysteine + H(+) [RHEA:44380]
  a 3-(all-trans-polyprenyl)benzene-1,2-diol + S-adenosyl-L-methionine = a 2-methoxy-6-(all-trans-polyprenyl)phenol + S-adenosyl-L-homocysteine + H(+) [RHEA:31411]
Other members. Genes: DFP88_102364 (A0A318SS83), DFP88_102734 (A0A318SSW9), DFP88_101420 (A0A318TBM9)

Pathway: ubiquinone biosynthesis (cofactor biosynthesis) in Pseudoroseicyclus aestuarii.
